Coenzyme A biosynthesis in Pseudooceanicola marinus

Class: Cofactor biosynthesis. Proteins placed by automatic annotation (unreviewed entries).

Sub-pathway: CoA from (R)-pantothenate
Step 1 of 5: pantothenate kinase (EC 2.7.1.33). Genes: coaX (PSM7751_02360, A0A1X6ZEI0)
  (R)-pantothenate + ATP = (R)-4'-phosphopantothenate + ADP + H(+) [RHEA:16373]
Step 3 of 5: phosphopantothenoylcysteine decarboxylase (EC 4.1.1.36); phosphopantothenate--cysteine ligase (CTP) (EC 6.3.2.5). Genes: coaBC (PSM7751_01699, A0A1X6Z1D4)
  N-[(R)-4-phosphopantothenoyl]-L-cysteine + H(+) = (R)-4'-phosphopantetheine + CO2 [RHEA:16793]
  (R)-4'-phosphopantothenate + L-cysteine + CTP = N-[(R)-4-phosphopantothenoyl]-L-cysteine + CMP + diphosphate + H(+) [RHEA:19397]
Step 4 of 5: pantetheine-phosphate adenylyltransferase (EC 2.7.7.3). Genes: coaD (PSM7751_01029, A0A1X6YRF4)
  (R)-4'-phosphopantetheine + ATP + H(+) = 3'-dephospho-CoA + diphosphate [RHEA:19801]
Step 5 of 5: dephospho-CoA kinase (EC 2.7.1.24). Genes: coaE (PSM7751_03506, A0A1X7A0Z7)
  3'-dephospho-CoA + ATP = ADP + CoA + H(+) [RHEA:18245]
